Pathway: RNA degradation - Thermochromatium tepidum
KEGG pathway ttp03018
Organism: Thermochromatium tepidum (Prokaryotes > Bacteria > other Gammaproteobacteria > Thermochromatium)
Projected from a reference pathway through KEGG orthologs, so not all of it need apply to this organism.
Class: Genetic Information Processing > Folding, sorting and degradation

Genes
E6P07_01890: RNA pyrophosphohydrolase [K08311; EC 3.6.1.-]
E6P07_01060: DEAD/DEAH box helicase [K03732; EC 5.6.2.7]
E6P07_12390: phosphopyruvate hydratase [K01689; EC 4.2.1.11]
E6P07_01075: phosphopyruvate hydratase [K01689; EC 4.2.1.11]
pnp (E6P07_04395): polyribonucleotide nucleotidyltransferase [K00962; EC 2.7.7.8]
E6P07_06585: ribonuclease R [K12573; EC 3.1.13.1]
E6P07_02445: DEAD/DEAH box helicase [K05592; EC 5.6.2.7]
rho (E6P07_01050): transcription termination factor Rho [K03628]
dnaK (E6P07_07625): molecular chaperone DnaK [K04043]
groL (E6P07_10155): chaperonin GroEL [K04077; EC 5.6.1.7]
groL (E6P07_12005): chaperonin GroEL [K04077; EC 5.6.1.7]
hfq (E6P07_09660): RNA chaperone Hfq [K03666]
ppk1 (E6P07_02285): polyphosphate kinase 1 [K00937; EC 2.7.4.1]
pcnB (E6P07_02680): polynucleotide adenylyltransferase PcnB [K00970; EC 2.7.7.19]
